FMN biosynthesis in Sphingomonas rubra

Class: Cofactor biosynthesis. Proteins placed by automatic annotation (unreviewed entries).

Sub-pathway: FMN from riboflavin (ATP route)
Step 1 of 1: riboflavin kinase (EC 2.7.1.26); FAD synthase (EC 2.7.7.2). Genes: SAMN04488241_11045 (A0A1I5U262)
  riboflavin + ATP = FMN + ADP + H(+) [RHEA:14357]
  FMN + ATP + H(+) = FAD + diphosphate [RHEA:17237]
